Fe-Mo cofactor biosynthesis in Euhalothece natronophila Z-M001

Class: Cofactor biosynthesis. Proteins placed by automatic annotation (unreviewed entries).

Other members. Genes: nifE (FRE64_02150, A0A5B8NI26), nifB (FRE64_02105, A0A5B8NIP8), nifN (FRE64_02155, A0A5B8NIR0)
